Fatty acid degradation - Mycobacterium liflandii
KEGG pathway mli00071
Organism: Mycobacterium liflandii (Prokaryotes > Bacteria > Actinomycetota > Mycobacterium)
Derived from the reference map by orthology, which does not show that the pathway is active here.
Class: Metabolism > Lipid metabolism

## beta-Oxidation (module M00087, complete in this genome)
1) Palmitoyl-CoA => trans-Hexadec-2-enoyl-CoA. Palmitoyl-CoA + FAD <=> trans-Hexadec-2-enoyl-CoA + FADH2 (R01279, EC 1.3.3.6, 1.3.8.7, 1.3.8.8). Catalysed by acyl-CoA oxidase: MULP_03874; acyl-CoA dehydrogenase: fadE25_2 (MULP_00134), fadE2_1 (MULP_00141), fadE1 (MULP_00308), fadE2 (MULP_00360), fadE4 (MULP_00488), fadE12_3 (MULP_01605), fadE23 (MULP_01627), MULP_03764, fadE13 (MULP_04749), fadE12_1 (MULP_04964), fadE1_1 (MULP_05541); long-chain-acyl-CoA dehydrogenase: fadE20 (MULP_02156).
2) trans-Hexadec-2-enoyl-CoA <=> (S)-3-Hydroxyhexadecanoyl-CoA. (S)-3-Hydroxyhexadecanoyl-CoA <=> trans-Hexadec-2-enoyl-CoA + H2O (R04738, EC 4.2.1.17). Catalysed by enoyl-CoA hydratase: echA17 (MULP_01816), MULP_03330, echA8 (MULP_04611); 3-hydroxyacyl-CoA dehydrogenase / enoyl-CoA hydratase / 3-hydroxybutyryl-CoA epimerase: fadB (MULP_04892).
3) (S)-3-Hydroxyhexadecanoyl-CoA <=> 3-Oxopalmitoyl-CoA. (S)-3-Hydroxyhexadecanoyl-CoA + NAD+ <=> 3-Oxopalmitoyl-CoA + NADH + H+ (R04737, EC 1.1.1.35). Catalysed by 3-hydroxyacyl-CoA dehydrogenase / enoyl-CoA hydratase / 3-hydroxybutyryl-CoA epimerase: fadB.
4) 3-Oxopalmitoyl-CoA <=> Tetradecanoyl-CoA + Acetyl-CoA. Tetradecanoyl-CoA + Acetyl-CoA <=> CoA + 3-Oxopalmitoyl-CoA (R03991, EC 2.3.1.16). Catalysed by acetyl-CoA acyltransferase: fadA5 (MULP_05285), fadA6_1 (MULP_05303), ltp1_1 (MULP_00127), fadA6_4 (MULP_01485), ltp1 (MULP_02089), fadA6_3 (MULP_04516), fadA6_2 (MULP_04963), MULP_05018.
5) Tetradecanoyl-CoA => trans-Tetradec-2-enoyl-CoA. Tetradecanoyl-CoA + FAD <=> trans-Tetradec-2-enoyl-CoA + FADH2 (R03990, EC 1.3.3.6, 1.3.8.7, 1.3.8.8). Catalysed by acyl-CoA oxidase: MULP_03874; acyl-CoA dehydrogenase: fadE25_2, fadE2_1, fadE1, fadE2, fadE4, fadE12_3, fadE23, MULP_03764, fadE13, fadE12_1, fadE1_1; long-chain-acyl-CoA dehydrogenase: fadE20.
6) trans-Tetradec-2-enoyl-CoA <=> (S)-3-Hydroxytetradecanoyl-CoA. (S)-3-Hydroxytetradecanoyl-CoA <=> trans-Tetradec-2-enoyl-CoA + H2O (R04740, EC 4.2.1.17). Catalysed by enoyl-CoA hydratase: echA17, MULP_03330, echA8; 3-hydroxyacyl-CoA dehydrogenase / enoyl-CoA hydratase / 3-hydroxybutyryl-CoA epimerase: fadB.
7) (S)-3-Hydroxytetradecanoyl-CoA <=> 3-Oxotetradecanoyl-CoA. (S)-3-Hydroxytetradecanoyl-CoA + NAD+ <=> 3-Oxotetradecanoyl-CoA + NADH (R04739, EC 1.1.1.35). Catalysed by 3-hydroxyacyl-CoA dehydrogenase / enoyl-CoA hydratase / 3-hydroxybutyryl-CoA epimerase: fadB.
8) 3-Oxotetradecanoyl-CoA <=> Lauroyl-CoA + Acetyl-CoA. Lauroyl-CoA + Acetyl-CoA <=> CoA + 3-Oxotetradecanoyl-CoA (R03858, EC 2.3.1.16). Catalysed by acetyl-CoA acyltransferase: fadA5, fadA6_1, ltp1_1, fadA6_4, ltp1, fadA6_3, fadA6_2, MULP_05018.
9) Lauroyl-CoA => 2-trans-Dodecenoyl-CoA. Lauroyl-CoA + FAD <=> 2-trans-Dodecenoyl-CoA + FADH2 (R03857, EC 1.3.3.6, 1.3.8.7, 1.3.8.8). Catalysed by acyl-CoA oxidase: MULP_03874; acyl-CoA dehydrogenase: fadE25_2, fadE2_1, fadE1, fadE2, fadE4, fadE12_3, fadE23, MULP_03764, fadE13, fadE12_1, fadE1_1; long-chain-acyl-CoA dehydrogenase: fadE20.
10) 2-trans-Dodecenoyl-CoA <=> (S)-3-Hydroxydodecanoyl-CoA. (S)-3-Hydroxydodecanoyl-CoA <=> 2-trans-Dodecenoyl-CoA + H2O (R04170, EC 4.2.1.17). Catalysed by enoyl-CoA hydratase: echA17, MULP_03330, echA8; 3-hydroxyacyl-CoA dehydrogenase / enoyl-CoA hydratase / 3-hydroxybutyryl-CoA epimerase: fadB.
11) (S)-3-Hydroxydodecanoyl-CoA <=> 3-Oxododecanoyl-CoA. (S)-3-Hydroxydodecanoyl-CoA + NAD+ <=> 3-Oxododecanoyl-CoA + NADH + H+ (R04741, EC 1.1.1.35). Catalysed by 3-hydroxyacyl-CoA dehydrogenase / enoyl-CoA hydratase / 3-hydroxybutyryl-CoA epimerase: fadB.
12) 3-Oxododecanoyl-CoA <=> Decanoyl-CoA + Acetyl-CoA. Decanoyl-CoA + Acetyl-CoA <=> CoA + 3-Oxododecanoyl-CoA (R04742, EC 2.3.1.16). Catalysed by acetyl-CoA acyltransferase: fadA5, fadA6_1, ltp1_1, fadA6_4, ltp1, fadA6_3, fadA6_2, MULP_05018.
13) Decanoyl-CoA => trans-Dec-2-enoyl-CoA. Decanoyl-CoA + FAD <=> trans-Dec-2-enoyl-CoA + FADH2 (R04754, EC 1.3.3.6, 1.3.8.7, 1.3.8.8). Catalysed by acyl-CoA oxidase: MULP_03874; acyl-CoA dehydrogenase: fadE25_2, fadE2_1, fadE1, fadE2, fadE4, fadE12_3, fadE23, MULP_03764, fadE13, fadE12_1, fadE1_1; long-chain-acyl-CoA dehydrogenase: fadE20.
14) trans-Dec-2-enoyl-CoA <=> (S)-Hydroxydecanoyl-CoA. (S)-Hydroxydecanoyl-CoA <=> trans-Dec-2-enoyl-CoA + H2O (R04744, EC 4.2.1.17). Catalysed by enoyl-CoA hydratase: echA17, MULP_03330, echA8; 3-hydroxyacyl-CoA dehydrogenase / enoyl-CoA hydratase / 3-hydroxybutyryl-CoA epimerase: fadB.
15) (S)-Hydroxydecanoyl-CoA <=> 3-Oxodecanoyl-CoA. Reaction R04743. No gene is listed for this step.
16) 3-Oxodecanoyl-CoA <=> Octanoyl-CoA + Acetyl-CoA. Octanoyl-CoA + Acetyl-CoA <=> CoA + 3-Oxodecanoyl-CoA (R03778, EC 2.3.1.16). Catalysed by acetyl-CoA acyltransferase: fadA5, fadA6_1, ltp1_1, fadA6_4, ltp1, fadA6_3, fadA6_2, MULP_05018.
17) Octanoyl-CoA => trans-Oct-2-enoyl-CoA. Octanoyl-CoA + FAD <=> trans-Oct-2-enoyl-CoA + FADH2 (R03777, EC 1.3.3.6, 1.3.8.7, 1.3.8.8). Catalysed by acyl-CoA oxidase: MULP_03874; acyl-CoA dehydrogenase: fadE25_2, fadE2_1, fadE1, fadE2, fadE4, fadE12_3, fadE23, MULP_03764, fadE13, fadE12_1, fadE1_1; long-chain-acyl-CoA dehydrogenase: fadE20.
18) trans-Oct-2-enoyl-CoA <=> (S)-3-Hydroxyoctanoyl-CoA. (S)-3-Hydroxyoctanoyl-CoA <=> trans-Oct-2-enoyl-CoA + H2O (R04746, EC 4.2.1.17). Catalysed by enoyl-CoA hydratase: echA17, MULP_03330, echA8; 3-hydroxyacyl-CoA dehydrogenase / enoyl-CoA hydratase / 3-hydroxybutyryl-CoA epimerase: fadB.
19) (S)-3-Hydroxyoctanoyl-CoA <=> 3-Oxooctanoyl-CoA. (S)-3-Hydroxyoctanoyl-CoA + NAD+ <=> 3-Oxooctanoyl-CoA + NADH + H+ (R04745, EC 1.1.1.35). Catalysed by 3-hydroxyacyl-CoA dehydrogenase / enoyl-CoA hydratase / 3-hydroxybutyryl-CoA epimerase: fadB.
20) 3-Oxooctanoyl-CoA <=> Hexanoyl-CoA + Acetyl-CoA. Hexanoyl-CoA + Acetyl-CoA <=> CoA + 3-Oxooctanoyl-CoA (R04747, EC 2.3.1.16). Catalysed by acetyl-CoA acyltransferase: fadA5, fadA6_1, ltp1_1, fadA6_4, ltp1, fadA6_3, fadA6_2, MULP_05018.
21) Hexanoyl-CoA => trans-Hex-2-enoyl-CoA. Hexanoyl-CoA + FAD <=> trans-Hex-2-enoyl-CoA + FADH2 (R04751, EC 1.3.3.6, 1.3.8.7, 1.3.8.8). Catalysed by acyl-CoA oxidase: MULP_03874; acyl-CoA dehydrogenase: fadE25_2, fadE2_1, fadE1, fadE2, fadE4, fadE12_3, fadE23, MULP_03764, fadE13, fadE12_1, fadE1_1; long-chain-acyl-CoA dehydrogenase: fadE20.
22) trans-Hex-2-enoyl-CoA <=> (S)-Hydroxyhexanoyl-CoA. (S)-Hydroxyhexanoyl-CoA <=> trans-Hex-2-enoyl-CoA + H2O (R04749, EC 4.2.1.17). Catalysed by enoyl-CoA hydratase: echA17, MULP_03330, echA8; 3-hydroxyacyl-CoA dehydrogenase / enoyl-CoA hydratase / 3-hydroxybutyryl-CoA epimerase: fadB.
23) (S)-Hydroxyhexanoyl-CoA <=> 3-Oxohexanoyl-CoA. (S)-Hydroxyhexanoyl-CoA + NAD+ <=> 3-Oxohexanoyl-CoA + NADH + H+ (R04748, EC 1.1.1.35). Catalysed by 3-hydroxyacyl-CoA dehydrogenase / enoyl-CoA hydratase / 3-hydroxybutyryl-CoA epimerase: fadB.
24) 3-Oxohexanoyl-CoA <=> Butanoyl-CoA + Acetyl-CoA. Acetyl-CoA + Butanoyl-CoA <=> CoA + 3-Oxohexanoyl-CoA (R01177, EC 2.3.1.16, 2.3.1.9). Catalysed by acetyl-CoA C-acetyltransferase: fadA2 (MULP_00505), MULP_02501, MULP_04197, fadA4 (MULP_04240), fadA3 (MULP_04608), MULP_04762, fadA (MULP_04893), ltp3 (MULP_05256), fadA5, fadA6_1; acetyl-CoA acyltransferase: fadA5, fadA6_1, ltp1_1, fadA6_4, ltp1, fadA6_3, fadA6_2, MULP_05018.
25) Butanoyl-CoA => Crotonoyl-CoA. Butanoyl-CoA + FAD <=> FADH2 + Crotonoyl-CoA (R01175, EC 1.3.3.6, 1.3.8.7). Catalysed by acyl-CoA oxidase: MULP_03874; acyl-CoA dehydrogenase: fadE25_2, fadE2_1, fadE1, fadE2, fadE4, fadE12_3, fadE23, MULP_03764, fadE13, fadE12_1, fadE1_1.
26) Crotonoyl-CoA <=> (S)-3-Hydroxybutanoyl-CoA. (S)-3-Hydroxybutanoyl-CoA <=> Crotonoyl-CoA + H2O (R03026, EC 4.2.1.17). Catalysed by enoyl-CoA hydratase: echA17, MULP_03330, echA8; 3-hydroxyacyl-CoA dehydrogenase / enoyl-CoA hydratase / 3-hydroxybutyryl-CoA epimerase: fadB.
27) (S)-3-Hydroxybutanoyl-CoA <=> Acetoacetyl-CoA. (S)-3-Hydroxybutanoyl-CoA + NAD+ <=> Acetoacetyl-CoA + NADH + H+ (R01975, EC 1.1.1.35). Catalysed by 3-hydroxyacyl-CoA dehydrogenase / enoyl-CoA hydratase / 3-hydroxybutyryl-CoA epimerase: fadB.
28) Acetoacetyl-CoA <=> Acetyl-CoA. 2 Acetyl-CoA <=> CoA + Acetoacetyl-CoA (R00238, EC 2.3.1.16, 2.3.1.9). Catalysed by acetyl-CoA C-acetyltransferase: fadA2, MULP_02501, MULP_04197, fadA4, fadA3, MULP_04762, fadA, ltp3, fadA5, fadA6_1; acetyl-CoA acyltransferase: fadA5, fadA6_1, ltp1_1, fadA6_4, ltp1, fadA6_3, fadA6_2, MULP_05018.

## Further reactions
- Hexadecanoic acid <=> Palmitoyl-CoA. ATP + Hexadecanoic acid + CoA <=> AMP + Palmitoyl-CoA + Diphosphate (R01280, EC 6.2.1.3). Catalysed by long-chain-fatty-acid---CoA ligase: MULP_01750, fadD11_1 (MULP_03082), fadD15 (MULP_03460), MULP_04189, MULP_05023, fadD15_1 (MULP_05592); long-chain-fatty-acid---CoA ligase: fadD13 (MULP_02328).
- (S)-3-Hydroxybutanoyl-CoA <=> (R)-3-Hydroxybutanoyl-CoA (R03276, EC 5.1.2.3). Catalysed by 3-hydroxyacyl-CoA dehydrogenase / enoyl-CoA hydratase / 3-hydroxybutyryl-CoA epimerase: fadB.
- L-Palmitoylcarnitine => Palmitoyl-CoA. Palmitoyl-CoA + L-Carnitine <=> CoA + L-Palmitoylcarnitine (R01923, EC 2.3.1.21). Catalysed by carnitine O-palmitoyltransferase 1, muscle isoform: MULP_00690.
- Glutaryl-CoA => Crotonoyl-CoA. Glutaryl-CoA + FAD <=> FADH2 + Crotonoyl-CoA + CO2 (R02487, EC 1.3.8.6). Catalysed by glutaryl-CoA dehydrogenase: fadE7 (MULP_00697).
- Primary alcohol <=> Aldehyde. Primary alcohol + NAD+ <=> Aldehyde + NADH + H+ (R00623, EC 1.1.1.1). Catalysed by S-(hydroxymethyl)glutathione dehydrogenase / alcohol dehydrogenase: adhB (MULP_05179); acetaldehyde dehydrogenase / alcohol dehydrogenase: MULP_04274; alcohol dehydrogenase, propanol-preferring: adhA (MULP_02492), adhX (MULP_05152).
- Aldehyde <=> Fatty acid. Aldehyde + NAD+ + H2O <=> Fatty acid + NADH + H+ (R00631, EC 1.2.1.3). Catalysed by aldehyde dehydrogenase (NAD+): MULP_00337, MULP_00467, MULP_02641, MULP_04137, aldA_2 (MULP_04523), MULP_04936, aldA (MULP_05171).
- Fatty acid => omega-Hydroxy fatty acid. Fatty acid + Oxygen + 2 Reduced rubredoxin + 2 H+ <=> omega-Hydroxy fatty acid + 2 Oxidized rubredoxin + H2O (R01347, EC 1.14.15.3). Catalysed by alkane 1-monooxygenase: alkB (MULP_01451), alkB_1 (MULP_03769).
- Reduced rubredoxin + Alkane => Primary alcohol + Oxidized rubredoxin. Alkane + 2 Reduced rubredoxin + Oxygen + 2 H+ <=> 2 Oxidized rubredoxin + Primary alcohol + H2O (R02281, EC 1.14.15.3). Catalysed by alkane 1-monooxygenase: alkB, alkB_1.

## Modules complete in this genome
- beta-Oxidation, acyl-CoA synthesis (M00086)
- beta-Oxidation (M00087)
